Organism: Flavobacterium phragmitis. Proteins placed by automatic annotation (unreviewed entries).

Other members. Genes: SAMN05216297_11258 (A0A1I1VHD2)

Pathway: L-phenylalanine degradation (amino-acid degradation) in Flavobacterium phragmitis.
